XMP biosynthesis via de novo pathway in Talaromyces rugulosus

Class: Purine metabolism. Proteins placed by automatic annotation (unreviewed entries).

Sub-pathway: XMP from IMP
Step 1 of 1: IMP dehydrogenase (EC 1.1.1.205). Genes: TRUGW13939_10044 (A0A7H8R9A3)
  IMP + NAD(+) + H2O = XMP + NADH + H(+) [RHEA:11708]
